CMP phosphorylation

Organism: Zea mays Oh43
Source: MaizeGDB_E2P2_Oh43 E2P2 pathway table (computationally predicted pathway/genome database)

Reactions in order:
1. ATP + CMP <=> ADP + CDP (EC 2.7.4.14, 2.7.4.25; RXN-11832)
   enzyme: UMP/CMP kinase, encoded by Zm00039ab197180, Zm00039ab262320, Zm00039ab273640, Zm00039ab428080
2. ATP + CDP => ADP + CTP (EC 2.7.4.6; CDPKIN-RXN)
   enzyme: nucleoside-diphosphate kinase, encoded by Zm00039ab024040, Zm00039ab167900, Zm00039ab185000, Zm00039ab303800, Zm00039ab328620, Zm00039ab352920, Zm00039ab380130, Zm00039ab418970

Genes (12): Zm00039ab197180, Zm00039ab262320, Zm00039ab273640, Zm00039ab428080, Zm00039ab024040, Zm00039ab167900, Zm00039ab185000, Zm00039ab303800, Zm00039ab328620, Zm00039ab352920, Zm00039ab380130, Zm00039ab418970

Identifier: PWY-7205
Pathway class: Pyrimidine Nucleotide Salvage
Linked pathways: CMP -> pyrimidine ribonucleosides salvage I
Evidence in the reference record: experimental
